Organism: Enhydrobacter aerosaccus. Proteins placed by automatic annotation (unreviewed entries).

Sub-pathway: CO(2) and NH(3) from urea (urease route)
Step 1 of 1: urease (EC 3.5.1.5). Genes: ureA (SAMN02745126_02223, A0A1T4NC67), ureB (SAMN02745126_02222, A0A1T4NDI6)
  urea + 2 H2O + H(+) = hydrogencarbonate + 2 NH4(+) [RHEA:20557]

Pathway: urea degradation (nitrogen metabolism) in Enhydrobacter aerosaccus.
